L-phenylalanine degradation in Pygocentrus nattereri

Class: Amino-acid degradation. Proteins placed by automatic annotation (unreviewed entries).

Sub-pathway: acetoacetate and fumarate from L-phenylalanine
Step 1 of 6: phenylalanine 4-monooxygenase (EC 1.14.16.1). Genes: PAH (A0A3B4CED1)
  (6R)-L-erythro-5,6,7,8-tetrahydrobiopterin + L-phenylalanine + O2 = (4aS,6R)-4a-hydroxy-L-erythro-5,6,7,8-tetrahydrobiopterin + L-tyrosine [RHEA:20273]
Step 2 of 6: tyrosine transaminase (EC 2.6.1.5); aromatic-amino-acid transaminase (EC 2.6.1.57). Genes: TAT (A0A3B4E8Z9)
  L-tyrosine + 2-oxoglutarate = 3-(4-hydroxyphenyl)pyruvate + L-glutamate [RHEA:15093]
Step 4 of 6: homogentisate 1,2-dioxygenase (EC 1.13.11.5). Genes: HGD (A0A3B4D0H1)
  homogentisate + O2 = 4-maleylacetoacetate + H(+) [RHEA:15449]
Step 5 of 6: maleylacetoacetate isomerase (EC 5.2.1.2); glutathione transferase (EC 2.5.1.18). Genes: GSTZ1 (A0A3B4CHI3)
  4-maleylacetoacetate = 4-fumarylacetoacetate [RHEA:14817]
  RX + glutathione = an S-substituted glutathione + a halide anion + H(+) [RHEA:16437]
Step 6 of 6: fumarylacetoacetase (EC 3.7.1.2). Genes: FAH (A0A3B4DVY3)
  4-fumarylacetoacetate + H2O = acetoacetate + fumarate + H(+) [RHEA:10244]
